EMBL GEMs Streptomyces xiamenensis 318: genome-scale metabolic model of Streptomyces xiamenensis 318
Built automatically with CarveMe from the RefSeq genome (Machado et al. 2018, PMID 30192979).

The model has 1634 reactions, 1192 metabolites and 881 genes. Metabolites by compartment: cytosol 818, extracellular space 189, periplasm 185.
The model file names no subsystems; reactions are grouped by the subsystem or pathway that their identifiers have in BiGG, VMH, KEGG or MetaCyc, so a group may be only a fragment of its pathway.

Subsystems (reactions, genes):
- Exchange and demand reactions: 190, 0
- Transport, Inner Membrane: 120, 54
- Cell Envelope Biosynthesis: 115, 44
- Cofactor and Prosthetic Group Biosynthesis: 114, 115
- Nucleotide Salvage Pathway: 99, 54
- Alternate Carbon Metabolism: 85, 91
- Transport: 84, 92
- Transport, Outer Membrane Porin: 80, 2
- Glycerophospholipid metabolism: 77, 17
- Membrane Lipid Metabolism: 51, 24
- Inorganic Ion Transport and Metabolism: 28, 17
- Arginine and proline metabolism: 26, 27
- Transport, extracellular: 24, 18
- Murein Recycling: 22, 19
- Valine, leucine, and isoleucine metabolism: 21, 16
- Glycolysis / Gluconeogenesis: 21, 34
- Purine and Pyrimidine Biosynthesis: 20, 22
- Tyrosine, Tryptophan, and Phenylalanine Metabolism: 20, 24
- Histidine metabolism: 16, 17
- Reactions with no subsystem: 15, 8
- Transport, Outer Membrane: 14, 2
- Methionine Metabolism: 13, 12
- Membrane Metabolism: 13, 4
- Threonine and Lysine Metabolism: 13, 19
- Carbohydrates and related molecules: 11, 7
- Oxidative Phosphorylation: 11, 22
- Murein Biosynthesis: 11, 5
- PHAs Metabolism: 10, 2
- Citric Acid Cycle: 10, 16
- Vitamins and Cofactor Biosynthesis: 10, 9
- Nitrogen metabolism: 10, 6
- Glycine and Serine Metabolism: 10, 16
- Folate Metabolism: 10, 9
- Pyruvate metabolism: 9, 9
- Amino acids and related molecules: 9, 8
- Cysteine Metabolism: 9, 14
- Pentose phosphate pathway: 9, 11
- 4 hydroxyphenylacetate catabolism: 8, 5
- Anaplerotic Reactions: 8, 8
- Tyrosine metabolism: 6, 4
- Aromatic Compounds Degradation, B Ketoadipate pathway: 6, 4
- Aromatic Compound degradation: 6, 5
- Lysine metabolism: 6, 4
- Fatty acid activation: 6, 5
- Central Metabolism: 6, 11
- Xylan Metabolism: 6, 3
- Lipids: 5, 3
- TCA cycle: 5, 4
- Polyprenyl Metabolism: 5, 3
- Fatty Acid Metabolism: 5, 2
- Glutamate metabolism: 5, 7
- Glucan Metabolism: 5, 4
- Nucleotides and nucleic acids: 4, 1
- Methylglyoxal Metabolism: 4, 7
- Valine, leucine and isoleucine degradation: 4, 2
- Glycolysis: 3, 2
- Aromatic Acid Breakdown: 3, 5
- Fatty Acid Degradation: 3, 5
- Butanoate metabolism: 3, 2
- Nucleotide Metabolism: 3, 3
- Amino Acid Metabolism: 3, 5
- Alanine and Aspartate Metabolism: 3, 5
- Glycerolipid metabolism: 3, 4
- Redox Metabolism: 3, 3
- Starch and sucrose metabolism: 3, 4
- Pyrimidine catabolism: 3, 1
- Phosphate and sulfur: 3, 1
- Membrane bioenergetics: 3, 4
- Galactose metabolism: 3, 2
- Glycine, serine, alanine, and threonine metabolism: 3, 2
- Fructose and mannose metabolism: 3, 6
- Mannan Metabolism: 3, 1
- Sulfur metabolism: 3, 2
- Propanoate metabolism: 2, 2
- Nucleotides: 2, 3
- Purine synthesis: 2, 1
- Coenzymes and prosthetic groups: 2, 2
- Purine metabolism: 2, 1
- Glycine, serine and threonine metabolism: 2, 3
- Other Amino Acid Metabolism: 2, 0
- Pyrimidine metabolism: 2, 2
- Riboflavin metabolism: 2, 2
- Glyoxylate and dicarboxylate metabolism: 2, 3
- Glyoxylate Metabolism: 2, 2
- Channel-type facilitator: 2, 6
- Laminarine Metabolism: 2, 3
- Mannitol Metabolism: 2, 1
- Sugar Metabolism: 2, 1
- Biomass and maintenance functions: 2, 3
- Gluconeogenesis: 2, 4
- Respiration: 2, 2
- Benzoate degradation: 1, 2
- Aminosugars metabolism: 1, 1
- Carbohydrate Metabolism: 1, 0
- Thiamine metabolism: 1, 1
- IMP Biosynthesis: 1, 3
- Ubiquinone Biosynthesis: 1, 1
- beta-Alanine metabolism: 1, 0
- Alternate Carbon and Nitrogen source, Amines and Polyamines Metabolism: 1, 2
- Folate biosynthesis: 1, 0
- UTP/CTP de novo Synthesis: 1, 1
- Cellulose Metabolism: 1, 1
- Methane metabolism: 1, 2
- Energy Metabolism: 1, 0
- Respiratory chain: 1, 2
- One carbon pool by folate: 1, 1
- Putative Transporters: 1, 0
- Terpenoid backbone biosynthesis: 1, 1
- Inositol phosphate metabolism: 1, 1
- 1 2 Propanediol Catabolism: 1, 1
- Inositol Metabolism: 1, 1
- NAD Metabolism: 1, 1
- Nicotinate and nicotinamide metabolism: 1, 1
- Other: 1, 0
- Nitrite metabolism: 1, 1
- Glutathione metabolism: 1, 1
- CoA Biosynthesis: 1, 1
- Vitamin B6 metabolism: 1, 1
- Pyridoxine Metabolism: 1, 1
- Alternate Carbon source: 1, 0
- Secondary transporters: 1, 0
- Cofactor Metabolism: 1, 1
- Cofactor and Prosthetic Group Metabolism: 1, 4
- Tryptophan metabolism: 1, 4
- UREA CYCLE: 1, 3

Biomass reaction Biomass reaction: 0.000215957 10-Formyltetrahydrofolate + 0.497466 L-Alanine + 0.000215957 S-Adenosyl-L-methionine + 0.286451 L-Arginine + 0.233442 L-Asparagine + 0.233442 L-Aspartate + 52.4155 ATP + 0.00504062 Calcium + 0.00504062 Chloride + 0.000557809 Coenzyme A + 9.68419e-05 Co2+ + 0.129292 CTP + 0.000686609 Cu2+ + 0.0886878 L-Cysteine + 0.0253397 DATP + 0.0261638 DCTP + 0.0261638 DGTP + 0.0253397 DTTP + 0.000215957 Flavin adenine dinucleotide oxidized + 0.00650293 Fe2+ + 0.00756142 Fe3+ + 0.254849 L-Glutamine + 0.254849 L-Glutamate + 0.59329 Glycine + 0.208303 GTP + 47.0666 H2O + 0.0917461 L-Histidine + 0.281354 L-Isoleucine + 0.189029 Potassium + 0.436303 L-Leucine + 0.332324 L-Lysine + 0.148832 L-Methionine + 0.00840103 Magnesium + 0.000215957 5,10-Methylenetetrahydrofolate + 0.000669178 Mn2+ + 9.68419e-05 Menaquinol 8 + 0.00177318 Nicotinamide adenine dinucleotide + 0.000432883 Nicotinamide adenine dinucleotide phosphate + 0.179414 L-Phenylalanine + 0.214074 L-Proline + 0.000215957 Pyridoxal 5'-phosphate + 0.000215957 Riboflavin + 0.208977 L-Serine + 0.004201 Sulfate + 0.000215957 5,6,7,8-Tetrahydrofolate + 0.000215957 Thiamine diphosphate + 0.245675 L-Threonine + 0.0550478 L-Tryptophan + 0.133541 L-Tyrosine + 0.0968419 Undecaprenyl-diphospho-N-acetylmuramoyl-(N-acetylglucosamine)-L-ala-D-glu-meso-2,6-diaminopimeloyl-D-ala-D-ala + 0.139553 UTP + 0.409798 L-Valine + 0.000330231 Zinc => 52.2462 ADP + 52.2462 H+ + 52.242 Phosphate + 0.749462 Diphosphate